Glutathione metabolism in Thiobacillus denitrificans ATCC 25259

Class: Sulfur metabolism. Proteins placed by automatic annotation (unreviewed entries).

Member: glutathione gamma-glutamate hydrolase (EC 3.4.19.13); gamma-glutamyltransferase (EC 2.3.2.2). Genes: Tbd_1410 (Q3SJ07)
  an S-substituted glutathione + H2O = an S-substituted L-cysteinylglycine + L-glutamate [RHEA:59468]
  glutathione + H2O = L-cysteinylglycine + L-glutamate [RHEA:28807]
  an N-terminal (5-L-glutamyl)-[peptide] + an alpha-amino acid = 5-L-glutamyl amino acid + an N-terminal L-alpha-aminoacyl-[peptide] [RHEA:23904]
